Organism: Upupa epops. Proteins placed by automatic annotation (unreviewed entries).

Sub-pathway: D-glyceraldehyde 3-phosphate and glycerone phosphate from D-glucose
Step 1 of 4: hexokinase (EC 2.7.1.1); glucokinase (EC 2.7.1.2). Genes: Hk1_1 (UPUEPO_R08842, A0A7K6BJF7)
  D-glucose + ATP = D-glucose 6-phosphate + ADP + H(+) [RHEA:17825]
  a D-hexose + ATP = a D-hexose 6-phosphate + ADP + H(+) [RHEA:22740]
Step 1 of 4: hexokinase (EC 2.7.1.1); glucokinase (EC 2.7.1.2). Genes: Hk2_1 (UPUEPO_R07570, A0A7K6B8C5), Hk1_0 (UPUEPO_R08839, A0A7K6BHP6)
  D-glucose + ATP = D-glucose 6-phosphate + ADP + H(+) [RHEA:17825]
  a D-hexose + ATP = a D-hexose 6-phosphate + ADP + H(+) [RHEA:22740]
  D-fructose + ATP = D-fructose 6-phosphate + ADP + H(+) [RHEA:16125]
Step 1 of 4: hexokinase (EC 2.7.1.1); glucokinase (EC 2.7.1.2); mannokinase (EC 2.7.1.7). Genes: Hk2_0 (UPUEPO_R13064, A0A7K6APJ1)
  D-glucose + ATP = D-glucose 6-phosphate + ADP + H(+) [RHEA:17825]
  a D-hexose + ATP = a D-hexose 6-phosphate + ADP + H(+) [RHEA:22740]
  D-fructose + ATP = D-fructose 6-phosphate + ADP + H(+) [RHEA:16125]
  D-mannose + ATP = D-mannose 6-phosphate + ADP + H(+) [RHEA:11028]
Step 2 of 4: glucose-6-phosphate isomerase (EC 5.3.1.9). Genes: Gpi (UPUEPO_R12364, A0A7K6BIM0)
  alpha-D-glucose 6-phosphate = beta-D-fructose 6-phosphate [RHEA:11816]
Step 3 of 4: 6-phosphofructokinase (EC 2.7.1.11). Genes: Pfkl_1 (UPUEPO_R06098, A0A7K6AKA6), Pfkl_0 (UPUEPO_R06097, A0A7K6AKC3), Pfkm_0 (UPUEPO_R10813, A0A7K6API5), Pfkm_1 (UPUEPO_R10814, A0A7K6ARL1), Pfkp (UPUEPO_R05080, A0A7K6B1Z1)
  beta-D-fructose 6-phosphate + ATP = beta-D-fructose 1,6-bisphosphate + ADP + H(+) [RHEA:16109]
Step 4 of 4: fructose-bisphosphate aldolase (EC 4.1.2.13). Genes: Aldob (UPUEPO_R05148, A0A7K6AHU6), Aldoc_1 (UPUEPO_R10352, A0A7K6AT81)
  beta-D-fructose 1,6-bisphosphate = D-glyceraldehyde 3-phosphate + dihydroxyacetone phosphate [RHEA:14729]

Sub-pathway: D-glyceraldehyde 3-phosphate from glycerone phosphate
Step 1 of 1: triose-phosphate isomerase (EC 5.3.1.1); methylglyoxal synthase (EC 4.2.3.3). Genes: Tpi1 (UPUEPO_R07195, A0A7K6BCP5)
  D-glyceraldehyde 3-phosphate = dihydroxyacetone phosphate [RHEA:18585]
  dihydroxyacetone phosphate = methylglyoxal + phosphate [RHEA:17937]

Sub-pathway: pyruvate from D-glyceraldehyde 3-phosphate
Step 1 of 5: glyceraldehyde-3-phosphate dehydrogenase (phosphorylating) (EC 1.2.1.12); glyceraldehyde-3-phosphate dehydrogenase (NAD(P)(+)) (phosphorylating) (EC 1.2.1.59). Genes: Gapdh (UPUEPO_R03510, A0A7K6B9H5)
  D-glyceraldehyde 3-phosphate + phosphate + NAD(+) = (2R)-3-phospho-glyceroyl phosphate + NADH + H(+) [RHEA:10300]
  S-nitroso-L-cysteinyl-[GAPDH] + L-cysteinyl-[protein] = L-cysteinyl-[GAPDH] + S-nitroso-L-cysteinyl-[protein] [RHEA:66684]
Step 2 of 5: phosphoglycerate kinase (EC 2.7.2.3). Genes: Pgk (UPUEPO_R00514, A0A7K6AT02)
  (2R)-3-phosphoglycerate + ATP = (2R)-3-phospho-glyceroyl phosphate + ADP [RHEA:14801]
Step 4 of 5: phosphopyruvate hydratase (EC 4.2.1.11). Genes: Eno1 (UPUEPO_R05212, A0A7K6B563), Eno4 (UPUEPO_R11286, A0A7K6BAH7)
  (2R)-2-phosphoglycerate = phosphoenolpyruvate + H2O [RHEA:10164]
Step 5 of 5: pyruvate kinase (EC 2.7.1.40). Genes: Pkm (UPUEPO_R13161, A0A7K6AMV5)
  pyruvate + ATP = phosphoenolpyruvate + ADP + H(+) [RHEA:18157]

Not placed at a step:
Other members. Genes: Aldoc_0 (UPUEPO_R15014, A0A7K6ASP6), Eno2 (UPUEPO_R07196, A0A7K6BCN3)

Pathway: glycolysis (carbohydrate degradation) in Upupa epops.
